Organism: Pluralibacter gergoviae. Proteins placed by automatic annotation (unreviewed entries).

Sub-pathway: D-alanine from L-alanine
Step 1 of 1: alanine racemase (EC 5.1.1.1). Genes: alr (ABW06_22465, A0A0J5LRV9), ABW06_03860 (A0A0J5P5H6)
  L-alanine = D-alanine [RHEA:20249]

Pathway: D-alanine biosynthesis (amino-acid biosynthesis) in Pluralibacter gergoviae.
